Organism: Sulfurovum lithotrophicum. Proteins placed by automatic annotation (unreviewed entries).

Member: acyl phosphate:glycerol-3-phosphate acyltransferase (EC 2.3.1.275). Genes: plsY (YH65_02095, A0A7U4LZY3)
  an acyl phosphate + sn-glycerol 3-phosphate = a 1-acyl-sn-glycero-3-phosphate + phosphate [RHEA:34075]
Member: phosphate acyltransferase (EC 2.3.1.274). Genes: plsX (YH65_01930, A0A7U4RQ28)
  a fatty acyl-[ACP] + phosphate = an acyl phosphate + holo-[ACP] [RHEA:42292]

Pathway: phospholipid metabolism (lipid metabolism) in Sulfurovum lithotrophicum.
